One subsystem of EMBL GEMs Bartonella henselae str Houston 1, a genome-scale metabolic model of Bartonella henselae str Houston 1: 6 reactions and 5 genes.
The model file names no subsystems; reactions are grouped by the subsystem or pathway that their identifiers have in BiGG, VMH, KEGG or MetaCyc, so a group may be only a fragment of its pathway.

1. Murein polymerizing transglycosylase
   2 Undecaprenyl-diphospho-N-acetylmuramoyl-(N-acetylglucosamine)-L-ala-D-glu-meso-2,6-diaminopimeloyl-D-ala-D-ala [cytosol] → 2 H+ [cytosol] + 2 Undecaprenyl diphosphate [cytosol] + Two linked disacharide pentapeptide murein units (uncrosslinked, middle of chain) [periplasm]
   Genes: K8O99_RS01555 or K8O99_RS04730 or K8O99_RS03315

2. Murein D,D-carboxypeptidase (murein5p5p) (periplasm), EC 3.4.16.4
   H2O + Two linked disacharide pentapeptide murein units (uncrosslinked, middle of chain) → D-Alanine + Two linked disacharide pentapeptide and tetrapeptide murein units (uncrosslinked, middle of chain)  (periplasm)
   Genes: K8O99_RS03430 or K8O99_RS07300

3. Murein D,D-carboxypeptidase (murein5p4p) (periplasm), EC 3.4.16.4
   H2O + Two linked disacharide pentapeptide and tetrapeptide murein units (uncrosslinked, middle of chain) → D-Alanine + Two linked disacharide tetrapeptide murein units (uncrosslinked, middle of chain)  (periplasm)
   Genes: K8O99_RS03430 or K8O99_RS07300

4. Murein L,D-carboxypeptidase (murein5p5p) (periplasm), EC 3.4.17.13
   H2O + Two linked disacharide pentapeptide murein units (uncrosslinked, middle of chain) → D-Alanyl-D-alanine + Two linked disacharide pentapeptide and tripeptide murein units (uncrosslinked, middle of chain)  (periplasm)

5. Murein D,D-carboxypeptidase (murein5p3p) (periplasm), EC 3.4.16.4
   H2O + Two linked disacharide pentapeptide and tripeptide murein units (uncrosslinked, middle of chain) → D-Alanine + Two linked disacharide tetrapeptide and tripeptide murein units (uncrosslinked, middle of chain)  (periplasm)
   Genes: K8O99_RS03430 or K8O99_RS07300

6. Murein L,D-carboxypeptidase (murein4p3p) (periplasm), EC 3.4.17.13
   H2O + Two linked disacharide tetrapeptide and tripeptide murein units (uncrosslinked, middle of chain) → D-Alanine + Two linked disacharide tripeptide murein units (uncrosslinked, middle of chain)  (periplasm)

Genes: K8O99_RS03430, K8O99_RS07300, K8O99_RS01555, K8O99_RS04730, K8O99_RS03315

Subsystem: Murein Biosynthesis